Biotin biosynthesis in Exophiala oligosperma

Class: Cofactor biosynthesis. Proteins placed by automatic annotation (unreviewed entries).

Other members. Genes: PV06_06057 (A0A0D2DHT1), PV06_05814 (A0A0D2DII0)
